Propanoate metabolism in Mycobacterium chlorophenolicum DSM 43826
Subsystem of EMBL GEMs Mycobacterium chlorophenolicum DSM 43826, a genome-scale metabolic model of Mycobacterium chlorophenolicum DSM 43826. It holds 3 reactions and 12 genes.
The model file names no subsystems; reactions are grouped by the subsystem or pathway that their identifiers have in BiGG, VMH, KEGG or MetaCyc, so a group may be only a fragment of its pathway.

reaction | equation | compartment | EC | gene rule | PMID
Acetyl-CoA synthase (propionate) | ATP + CoA + Propionate (n-C3:0) → AMP + Propanoyl-CoA + Diphosphate | cytosol | 6.2.1.17 | WP_048468647.1 or WP_048471479.1 or WP_048471832.1 or WP_048473722.1 or WP_048473883.1 | -
Propionyl-CoA carboxylase | ATP + Bicarbonate + Propanoyl-CoA → ADP + H+ + (S)-Methylmalonyl-CoA + Phosphate | cytosol | 6.4.1.3 | (WP_048469410.1 and WP_048473777.1) or (WP_048471772.1 and WP_048473205.1) or (WP_048473206.1 and WP_048473778.1) or (WP_048473777.1 and WP_048473778.1) | -
(S)-Methylmalonate semialdehyde:NAD+ oxidoreductase (CoA-propanoylating) | CoA + NAD+ + (S)-Methylmalonate semialdehyde → CO2 + NADH + Propanoyl-CoA | cytosol | 1.2.1.27 | WP_082169091.1 | -

Genes: WP_048468647.1, WP_048471479.1, WP_048471832.1, WP_048473722.1, WP_048473883.1, WP_082169091.1, WP_048469410.1, WP_048473777.1, WP_048471772.1, WP_048473205.1, WP_048473206.1, WP_048473778.1